# Tyrosine metabolism - Bactrocera oleae (olive fruit fly)
KEGG pathway bod00350
Organism: Bactrocera oleae (olive fruit fly) (Eukaryotes > Animals > Insects > Diptera)
Projected from a reference pathway through KEGG orthologs, so not all of it need apply to this organism.
Class: Metabolism > Amino acid metabolism

## Tyrosine degradation, tyrosine => homogentisate (module M00044, complete in this genome)
1) L-Tyrosine <=> 3-(4-Hydroxyphenyl)pyruvate. L-Tyrosine + 2-Oxoglutarate <=> 3-(4-Hydroxyphenyl)pyruvate + L-Glutamate (R00734, EC 2.6.1.1, 2.6.1.5). Catalysed by tyrosine aminotransferase: Tat (118679740); aspartate aminotransferase, cytoplasmic: Got1 (106620392); aspartate aminotransferase, mitochondrial: 106617101, 106617105.
2) 3-(4-Hydroxyphenyl)pyruvate => Homogentisate. 3-(4-Hydroxyphenyl)pyruvate + Oxygen <=> Homogentisate + CO2 (R02521, EC 1.13.11.27). Catalysed by 4-hydroxyphenylpyruvate dioxygenase: Hpd (106621541).
3) Homogentisate => 4-Maleylacetoacetate. Homogentisate + Oxygen <=> 4-Maleylacetoacetate (R02519, EC 1.13.11.5). Catalysed by homogentisate 1,2-dioxygenase: hgo (106621681).
4) 4-Maleylacetoacetate <=> 4-Fumarylacetoacetate (R03181, EC 5.2.1.2). Catalysed by maleylacetoacetate isomerase: 106615171, 138855647.
5) 4-Fumarylacetoacetate => Acetoacetate + Fumarate. Acetoacetate + Fumarate <=> 4-Fumarylacetoacetate + H2O (R01364, EC 3.7.1.2). Catalysed by fumarylacetoacetase: Faa (106616595).

## Catecholamine biosynthesis, tyrosine => dopamine => noradrenaline => adrenaline (module M00042, partly present)
1) L-Tyrosine => 3,4-Dihydroxy-L-phenylalanine. L-Tyrosine + Oxygen <=> 3,4-Dihydroxy-L-phenylalanine + H2O (R00731, EC 1.14.18.1). Catalysed by tyrosinase: PPO2 (106624531). Alternatively: Tetrahydrobiopterin + L-Tyrosine + Oxygen <=> 3,4-Dihydroxy-L-phenylalanine + Dihydrobiopterin + H2O (R01815, EC 1.14.16.2). Catalysed by tyrosine 3-monooxygenase: ple (106624120).
2) 3,4-Dihydroxy-L-phenylalanine => Dopamine. 3,4-Dihydroxy-L-phenylalanine <=> Dopamine + CO2 (R02080, EC 4.1.1.28). Catalysed by aromatic-L-amino-acid/L-tryptophan decarboxylase: Ddc (106616446).
3) Dopamine => L-Noradrenaline. Dopamine + 2 Ascorbate + Oxygen <=> L-Noradrenaline + 2 Monodehydroascorbate + H2O (R02535, EC 1.14.17.1). Catalysed by dopamine beta-monooxygenase: Tbh (106623892).
4) L-Noradrenaline => L-Adrenaline. Reaction R02533. No gene is listed for this step.

## Further reactions
  3,4-Dihydroxy-L-phenylalanine => 3,4-Dihydroxyphenylacetaldehyde. 3,4-Dihydroxy-L-phenylalanine + Oxygen + H2O <=> 3,4-Dihydroxyphenylacetaldehyde + CO2 + Ammonia + Hydrogen peroxide (R11916, EC 4.1.1.107). Catalysed by 3,4-dihydroxyphenylacetaldehyde synthase: 106615364, amd (106616425).
  3,4-Dihydroxyphenylacetaldehyde => 3,4-Dihydroxyphenylacetate. 3,4-Dihydroxyphenylacetaldehyde + NAD+ + H2O <=> 3,4-Dihydroxyphenylacetate + NADH + H+ (R03300, EC 1.2.1.5). Catalysed by aldehyde dehydrogenase (NAD(P)+): Aldh-III (106618900).
  3,4-Dihydroxyphenylacetaldehyde => 3,4-Dihydroxyphenylacetate. 3,4-Dihydroxyphenylacetaldehyde + NADP+ + H2O <=> 3,4-Dihydroxyphenylacetate + NADPH + H+ (R03302, EC 1.2.1.5). Catalysed by aldehyde dehydrogenase (NAD(P)+): Aldh-III.
  L-Dopachrome <=> 5,6-Dihydroxyindole-2-carboxylate (R03673, EC 5.3.3.12). Catalysed by dopachrome tautomerase: 106615115.
  5,6-Dihydroxyindole => Indole-5,6-quinone. 2 5,6-Dihydroxyindole + Oxygen <=> 2 Indole-5,6-quinone + 2 H2O (R04884, EC 1.14.18.1). Catalysed by tyrosinase: PPO2.
  L-Tyrosine => Tyramine. L-Tyrosine <=> Tyramine + CO2 (R00736, EC 4.1.1.28). Catalysed by aromatic-L-amino-acid/L-tryptophan decarboxylase: Ddc.
  Tyramine => 4-Hydroxyphenylacetaldehyde. Tyramine + H2O + Oxygen <=> 4-Hydroxyphenylacetaldehyde + Ammonia + Hydrogen peroxide (R02382, EC 1.4.3.4). Catalysed by monoamine oxidase: shps (106622006).
  4-Hydroxyphenylacetaldehyde <=> 4-Hydroxyphenylacetate. 4-Hydroxyphenylacetaldehyde + NAD+ + H2O <=> 4-Hydroxyphenylacetate + NADH + H+ (R02695, EC 1.2.1.5). Catalysed by aldehyde dehydrogenase (NAD(P)+): Aldh-III.
  3-Fumarylpyruvate => Pyruvate + Fumarate. 3-Fumarylpyruvate + H2O <=> Fumarate + Pyruvate (R01085, EC 3.7.1.5). Catalysed by acylpyruvate hydrolase: 106616526.
  4-Hydroxyphenylacetaldehyde <=> 4-Hydroxyphenylacetate. 4-Hydroxyphenylacetaldehyde + NADP+ + H2O <=> 4-Hydroxyphenylacetate + NADPH + H+ (R02697, EC 1.2.1.5). Catalysed by aldehyde dehydrogenase (NAD(P)+): Aldh-III.
  L-Tyrosine => Dopaquinone. 3,4-Dihydroxy-L-phenylalanine + L-Tyrosine + Oxygen <=> Dopaquinone + 3,4-Dihydroxy-L-phenylalanine + H2O (R02078, EC 1.14.18.1). Catalysed by tyrosinase: PPO2.
  Dopamine => 3,4-Dihydroxyphenylacetaldehyde. Dopamine + H2O + Oxygen <=> 3,4-Dihydroxyphenylacetaldehyde + Ammonia + Hydrogen peroxide (R04300, EC 1.4.3.4). Catalysed by monoamine oxidase: shps.
  3-Methoxytyramine => 3-Methoxy-4-hydroxyphenylacetaldehyde. 3-Methoxytyramine + H2O + Oxygen <=> 3-Methoxy-4-hydroxyphenylacetaldehyde + Hydrogen peroxide + Ammonia (R04890, EC 1.4.3.4). Catalysed by monoamine oxidase: shps.
  3-Methoxy-4-hydroxyphenylacetaldehyde => Homovanillate. 3-Methoxy-4-hydroxyphenylacetaldehyde + NAD+ + H2O <=> Homovanillate + NADH + H+ (R04888, EC 1.2.1.5). Catalysed by aldehyde dehydrogenase (NAD(P)+): Aldh-III.
  3-Methoxy-4-hydroxyphenylacetaldehyde => Homovanillate. 3-Methoxy-4-hydroxyphenylacetaldehyde + NADP+ + H2O <=> Homovanillate + NADPH + H+ (R04889, EC 1.2.1.5). Catalysed by aldehyde dehydrogenase (NAD(P)+): Aldh-III.
  L-Noradrenaline => 3,4-Dihydroxymandelaldehyde. L-Noradrenaline + H2O + Oxygen <=> 3,4-Dihydroxymandelaldehyde + Ammonia + Hydrogen peroxide (R02532, EC 1.4.3.4). Catalysed by monoamine oxidase: shps.
  3,4-Dihydroxymandelaldehyde <=> 3,4-Dihydroxymandelate. 3,4-Dihydroxymandelaldehyde + NAD+ + H2O <=> 3,4-Dihydroxymandelate + NADH + H+ (R04882, EC 1.2.1.5). Catalysed by aldehyde dehydrogenase (NAD(P)+): Aldh-III.
  3,4-Dihydroxymandelaldehyde <=> 3,4-Dihydroxymandelate. 3,4-Dihydroxymandelaldehyde + NADP+ + H2O <=> 3,4-Dihydroxymandelate + NADPH + H+ (R04883, EC 1.2.1.5). Catalysed by aldehyde dehydrogenase (NAD(P)+): Aldh-III.
  L-Normetanephrine => 3-Methoxy-4-hydroxyphenylglycolaldehyde. L-Normetanephrine + H2O + Oxygen <=> 3-Methoxy-4-hydroxyphenylglycolaldehyde + Ammonia + Hydrogen peroxide (R04893, EC 1.4.3.4). Catalysed by monoamine oxidase: shps.
  3-Methoxy-4-hydroxyphenylglycolaldehyde => 3-Methoxy-4-hydroxymandelate. 3-Methoxy-4-hydroxyphenylglycolaldehyde + NAD+ + H2O <=> 3-Methoxy-4-hydroxymandelate + NADH + H+ (R04891, EC 1.2.1.5). Catalysed by aldehyde dehydrogenase (NAD(P)+): Aldh-III.
  3-Methoxy-4-hydroxyphenylglycolaldehyde => 3-Methoxy-4-hydroxymandelate. 3-Methoxy-4-hydroxyphenylglycolaldehyde + NADP+ + H2O <=> 3-Methoxy-4-hydroxymandelate + NADPH + H+ (R04892, EC 1.2.1.5). Catalysed by aldehyde dehydrogenase (NAD(P)+): Aldh-III.
  L-Adrenaline => 3,4-Dihydroxymandelaldehyde. L-Adrenaline + H2O + Oxygen <=> 3,4-Dihydroxymandelaldehyde + Methylamine + Hydrogen peroxide (R02919, EC 1.4.3.4). Catalysed by monoamine oxidase: shps.
  L-Metanephrine => 3-Methoxy-4-hydroxyphenylglycolaldehyde. L-Metanephrine + H2O + Oxygen <=> 3-Methoxy-4-hydroxyphenylglycolaldehyde + Hydrogen peroxide + Methylamine (R04894, EC 1.4.3.4). Catalysed by monoamine oxidase: shps.
  3,4-Dihydroxyphenylethyleneglycol <=> 3,4-Dihydroxymandelaldehyde. 3,4-Dihydroxyphenylethyleneglycol + NAD+ <=> 3,4-Dihydroxymandelaldehyde + NADH + H+ (R04880, EC 1.1.1.1). Catalysed by alcohol dehydrogenase: 106618811, 106621040, Adh (106621041), 106622688, 106622689; S-(hydroxymethyl)glutathione dehydrogenase / alcohol dehydrogenase: Fdh (106616522).

## Other genes on the map
  Tdc2 (106623497): aromatic-L-amino-acid decarboxylase [K22329; EC 4.1.1.25]

## Modules complete in this genome
  Tyrosine degradation, tyrosine => homogentisate (M00044)
